A KEGG organism pathway
Organism: Besnoitia besnoiti (Eukaryotes > Protists > Alveolates > Apicomplexans)
Genes are placed on KEGG's reference pathway by orthology. The organism may not use every step.
Only part of this genome's gene assignments is listed here.

[Genes]
BESB_014540: putative DNA replication licensing factor MCM5 [K02209; EC 5.6.2.3]
BESB_035190: putative DNA replication licensing factor [K02540; EC 5.6.2.3]
BESB_068120: MCM2/3/5 family protein [K02541; EC 5.6.2.3]
BESB_019780: putative DNA mismatch repair protein MSH6-1 [K08737]
BESB_009100: SWI2/SNF2-containing protein RAD54 [K10875; EC 5.6.2.-]
BESB_024390: hypothetical protein [K10880]

The pathway described above: Homologous recombination - Besnoitia besnoiti
KEGG pathway bbes03440
Class: Genetic Information Processing > Replication and repair

Homologous recombination (HR) is essential for the accurate repair of DNA double-strand breaks (DSBs), potentially lethal lesions. HR takes place in the late S-G2 phase of the cell cycle and involves the generation of a single-stranded region of DNA, followed by strand invasion, formation of a Holliday junction, DNA synthesis using the intact strand as a template, branch migration and resolution. It is investigated that RecA/Rad51 family proteins play a central role. The breast cancer susceptibility protein Brca2 and the RecQ helicase BLM (Bloom syndrome mutated) are tumor suppressors that maintain genome integrity, at least in part, through HR.
